CoA synthesis in Pediococcus acidilactici ERR2221334
Subsystem of AGORA2 Pediococcus acidilactici ERR2221334, a genome-scale metabolic model of Pediococcus acidilactici ERR2221334, version 2.01. It holds 8 reactions and 6 genes.
Reactions are grouped by the subsystem they have in other AGORA2 strains.

- apoprotein + CoA → acyl carrier protein + H+ + adenosine 3,5-bismonophosphate(4-) in the cytoplasm. acyl-carrier protein synthase (EC 2.7.8.7), encoded by ERR2221334.contigs.RAST.CDS.214.
- 2-Dehydropantoate + H+ + NADPH ⇌ NADP+ + (R)-Pantoate in the cytoplasm. 2 dehydropantoate 2 reductase (EC 1.1.1.169), encoded by ERR2221334.contigs.RAST.CDS.1255.
- ATP + (R)-Pantothenate → D-4-Phosphopantothenate + ADP + H+ in the cytoplasm. Pantothenate Kinase (EC 2.7.1.33), encoded by ERR2221334.contigs.RAST.CDS.626.
- D-4-Phosphopantothenate + ATP + L-cysteine → N-((R)-4-Phosphopantothenoyl)-L-cysteine + AMP + H+ + Diphosphate in the cytoplasm. Phosphopantothenate-Cysteine Ligase (EC 6.3.2.-, 6.3.2.5), encoded by ERR2221334.contigs.RAST.CDS.1338.
- N-((R)-4-Phosphopantothenoyl)-L-cysteine + H+ → CO2 + Pantetheine 4-phosphate in the cytoplasm. Phosphopantothenoylcysteine Decarboxylase (EC 4.1.1.36), encoded by ERR2221334.contigs.RAST.CDS.1338 and ERR2221334.contigs.RAST.CDS.1338.
- ATP + H+ + Pantetheine 4-phosphate → Dephospho-CoA + Diphosphate in the cytoplasm. Phosphopantetheine Adenylyltransferase (Ec 2.7.7.3), encoded by ERR2221334.contigs.RAST.CDS.404.
- ATP + Dephospho-CoA → ADP + CoA + H+ in the cytoplasm. Dephospho Coenzyme A Kinase (EC 2.7.1.24), encoded by ERR2221334.contigs.RAST.CDS.1415.
- D-4-Phosphopantothenate + CTP + L-cysteine → N-((R)-4-Phosphopantothenoyl)-L-cysteine + CMP + H+ + Diphosphate in the cytoplasm. (R)-4-Phosphopantothenate:L-Cysteine Ligase Ec:6.3.2.5, encoded by ERR2221334.contigs.RAST.CDS.1338.

Genes: ERR2221334.contigs.RAST.CDS.214, ERR2221334.contigs.RAST.CDS.1415, ERR2221334.contigs.RAST.CDS.1255, ERR2221334.contigs.RAST.CDS.626, ERR2221334.contigs.RAST.CDS.1338, ERR2221334.contigs.RAST.CDS.404